Organism: Homo sapiens
Evidence: text mining, prediction, high-throughput screens or automatic expansion of pathway diagrams; not curated as such by hand

Text-mined or predicted regulation:
CEBPA (CCAAT/enhancer-binding protein alpha) regulates transcription of [this gene product] [PAZAR, DoRothEA confidence D; PMID 20219941]
CTCF (Transcriptional repressor CTCF) regulates transcription of [this gene product] [PAZAR, DoRothEA confidence D; PMID 21795385]
E2F4 (Transcription factor E2F4) regulates transcription of [this gene product] [ARACNe-GTEx, PAZAR, DoRothEA confidence D; PMID 21247883]
ETS1 (Protein C-ets-1) regulates transcription of [this gene product] [PAZAR, DoRothEA confidence D; PMID 20019798]
MITF (Microphthalmia-associated transcription factor) regulates transcription of [this gene product] [PAZAR, DoRothEA confidence D; PMID 21258399]
Transcription factors without a cited paper, each regulates transcription of [this gene product]: BHLHE22, HSF1, MXI1, PAX5, PRDM14, THAP1 [ReMap, DoRothEA confidence D]; E2F1 [ENCODE-proximal]; EGR1, FOS, FOXP1, SOX2, STAT1 [PAZAR, DoRothEA confidence D]; TFAP2C [JASPAR, PAZAR, DoRothEA confidence C]; ZNF263 [PAZAR, ReMap, DoRothEA confidence B]

Target: TMEM201
Identifier: Q5SNT2
Protein name: Transmembrane protein 201